Pathway: Riboflavin metabolism - Frigoribacterium sp. NBH87
KEGG pathway frn00740
Organism: Frigoribacterium sp. NBH87 (Prokaryotes > Bacteria > Actinomycetota > Frigoribacterium)
The steps and any description are KEGG's general ones. This genome's genes are matched to them by orthology.
Class: Metabolism > Metabolism of cofactors and vitamins

[Riboflavin biosynthesis, plants and bacteria, GTP => riboflavin/FMN/FAD (module M00125, complete in this genome)]
1. GTP => 2,5-Diamino-6-(5-phospho-D-ribosylamino)pyrimidin-4(3H)-one. GTP + 4 H2O <=> Formate + 2,5-Diamino-6-(5-phospho-D-ribosylamino)pyrimidin-4(3H)-one + 2 Orthophosphate (R00425, EC 3.5.4.25). Catalysed by GTP cyclohydrolase II: ribA (F1C15_13880); 3,4-dihydroxy 2-butanone 4-phosphate synthase / GTP cyclohydrolase II: ribB (F1C15_13145), ribA (F1C15_13880).
2. 2,5-Diamino-6-(5-phospho-D-ribosylamino)pyrimidin-4(3H)-one => 5-Amino-6-(5'-phosphoribosylamino)uracil. 2,5-Diamino-6-(5-phospho-D-ribosylamino)pyrimidin-4(3H)-one + H2O <=> 5-Amino-6-(5'-phosphoribosylamino)uracil + Ammonia (R03459, EC 3.5.4.26). Catalysed by diaminohydroxyphosphoribosylaminopyrimidine deaminase / 5-amino-6-(5-phosphoribosylamino)uracil reductase: ribD (F1C15_13885).
3. 5-Amino-6-(5'-phosphoribosylamino)uracil => 5-Amino-6-(5'-phospho-D-ribitylamino)uracil. 5-Amino-6-(5'-phospho-D-ribitylamino)uracil + NADP+ <=> 5-Amino-6-(5'-phosphoribosylamino)uracil + NADPH + H+ (R03458, EC 1.1.1.193). Catalysed by diaminohydroxyphosphoribosylaminopyrimidine deaminase / 5-amino-6-(5-phosphoribosylamino)uracil reductase: ribD.
4. 5-Amino-6-(5'-phospho-D-ribitylamino)uracil => 5-Amino-6-(1-D-ribitylamino)uracil. 5-Amino-6-(5'-phospho-D-ribitylamino)uracil + H2O <=> 5-Amino-6-(1-D-ribitylamino)uracil + Orthophosphate (R07280, EC 3.1.3.104). Catalysed by 5-amino-6-(5-phospho-D-ribitylamino)uracil phosphatase: F1C15_11305.
5. New starting compound: D-Ribulose 5-phosphate => L-3,4-Dihydroxybutan-2-one 4-phosphate. D-Ribulose 5-phosphate <=> L-3,4-Dihydroxybutan-2-one 4-phosphate + Formate (R07281, EC 4.1.99.12). Catalysed by 3,4-dihydroxy 2-butanone 4-phosphate synthase: ribB; 3,4-dihydroxy 2-butanone 4-phosphate synthase / GTP cyclohydrolase II: ribB, ribA.
6. 5-Amino-6-(1-D-ribitylamino)uracil + L-3,4-Dihydroxybutan-2-one 4-phosphate => 6,7-Dimethyl-8-(D-ribityl)lumazine. 5-Amino-6-(1-D-ribitylamino)uracil + L-3,4-Dihydroxybutan-2-one 4-phosphate <=> 6,7-Dimethyl-8-(D-ribityl)lumazine + 2 H2O + Orthophosphate (R04457, EC 2.5.1.78). Catalysed by 6,7-dimethyl-8-ribityllumazine synthase: F1C15_13150.
7. 6,7-Dimethyl-8-(D-ribityl)lumazine => Riboflavin. 2 6,7-Dimethyl-8-(D-ribityl)lumazine <=> Riboflavin + 5-Amino-6-(1-D-ribitylamino)uracil (R00066, EC 2.5.1.9). Catalysed by riboflavin synthase: F1C15_13140.
8. Riboflavin => FMN. ATP + Riboflavin <=> ADP + FMN (R00549, EC 2.7.1.26). Catalysed by riboflavin kinase / FMN adenylyltransferase: F1C15_00175.
9. FMN => FAD. ATP + FMN <=> Diphosphate + FAD (R00161, EC 2.7.7.2). Catalysed by riboflavin kinase / FMN adenylyltransferase: F1C15_00175.

[Further reactions]
  FMN => Reduced FMN. Reduced FMN + NADP+ <=> FMN + NADPH + H+ (R05706, EC 1.5.1.38). Catalysed by FMN reductase: msuE (F1C15_05645), F1C15_00620.

[Modules complete in this genome]
  Riboflavin biosynthesis, plants and bacteria, GTP => riboflavin/FMN/FAD (M00125)
